Basal transcription factors - Elaeis guineensis (African oil palm)
KEGG pathway egu03022
Organism: Elaeis guineensis (African oil palm) (Eukaryotes > Plants > Monocots > Palm family)
Projected from a reference pathway through KEGG orthologs, so not all of it need apply to this organism.
Class: Genetic Information Processing > Transcription

Genes:
* 105044356: transcription initiation factor IIA large subunit isoform X1 [K03122]
* 105057039: LOW QUALITY PROTEIN: uncharacterized protein [K03122]
* 105060291: transcription initiation factor IIA subunit 2 [K03123]
* 105032799: plant-specific TFIIB-related protein 1 [K03124]
* 105034549: plant-specific TFIIB-related protein 1 [K03124]
* 105044122: transcription initiation factor IIB isoform X2 [K03124]
* 105054402: transcription initiation factor IIB isoform X1 [K03124]
* 105055048: transcription initiation factor IIB [K03124]
* 105059610: transcription initiation factor IIB [K03124]
* 105036017: TATA-box-binding protein [K03120]
* 105042173: TATA-box-binding protein isoform X4 [K03120]
* 105042276: TATA-box-binding protein [K03120]
* 105053345: TATA-box-binding protein [K03120]
* 140851946: TATA-box-binding protein-like [K03120]
* 140856440: TATA-box-binding protein 2-like [K03120]
* 105032267: transcription initiation factor TFIID subunit 1 isoform X1 [K03125; EC 2.3.1.48, 2.7.11.1]
* 105053233: transcription initiation factor TFIID subunit 2 isoform X2 [K03128]
* 105043501: transcription initiation factor TFIID subunit 7 isoform X2 [K03132]
* 105051997: transcription initiation factor TFIID subunit 7 [K03132]
* 105044010: transcription initiation factor TFIID subunit 8 [K14649]
* 105053782: transcription initiation factor TFIID subunit 8 [K14649]
* 105056929: transcription initiation factor TFIID subunit 8 [K14649]
* 105050927: transcription initiation factor TFIID subunit 10 isoform X1 [K03134]
* 105033669: transcription initiation factor TFIID subunit 5 isoform X1 [K03130]
* 105032517: transcription initiation factor TFIID subunit 4b isoform X2 [K03129]
* 105058040: transcription initiation factor TFIID subunit 4b isoform X1 [K03129]
* 105058624: LOW QUALITY PROTEIN: transcription initiation factor TFIID subunit 4b-like [K03129]
* 105036262: transcription initiation factor TFIID subunit 12 isoform X1 [K03126]
* 105046359: transcription initiation factor TFIID subunit 12b isoform X2 [K03126]
* 105052177: transcription initiation factor TFIID subunit 12b isoform X1 [K03126]
* 105039498: transcription initiation factor TFIID subunit 6 [K03131]
* 105056419: transcription initiation factor TFIID subunit 9 [K03133]
* 105058835: transcription initiation factor TFIID subunit 9 [K03133]
* 105047335: transcription initiation factor TFIID subunit 11 [K03135]
* 105052582: transcription initiation factor TFIID subunit 13 [K03127]
* 105036417: uncharacterized protein [K03136]
* 105056458: transcription initiation factor IIE subunit beta [K03137]
* 105058838: uncharacterized protein [K03137]
* 105050006: transcription initiation factor IIF subunit alpha [K03138]
* 105043217: transcription initiation factor IIF subunit beta [K03139; EC 5.6.2.-]
* 105054291: uncharacterized protein [K03139; EC 5.6.2.-]
* 105039254: general transcription and DNA repair factor IIH subunit TFB1-1 isoform X2 [K03141]
* 105050366: general transcription and DNA repair factor IIH subunit TFB1-1 isoform X1 [K03141]
* 105043197: general transcription factor IIH subunit 2 [K03142]
* 105041337: LOW QUALITY PROTEIN: general transcription and DNA repair factor IIH subunit TFB4 [K03143]
* 105059003: general transcription and DNA repair factor IIH subunit TFB2 isoform X1 [K03144]
* 140850836: general transcription and DNA repair factor IIH subunit TFB2-like isoform X1 [K03144]
* 105054955: general transcription and DNA repair factor IIH helicase/translocase subunit XPB1 isoform X1 [K10843; EC 5.6.2.4]
* 105039800: general transcription and DNA repair factor IIH helicase subunit XPD [K10844; EC 5.6.2.3]
* 105060439: cyclin-dependent kinase D-1 [K02202; EC 2.7.11.22, 2.7.11.23]
* 105033574: uncharacterized protein [K10842]
* 105041348: uncharacterized protein [K10842]
